Regulon: Zpz_sc00289.1.g00260.1.am.mk targets (part 1 of 2)
Species: Zoysia pacifica
Database: PlantRegMap

Genes with the motif in their promoter (881):
Zpz_sc00001.1.g01580.1.am.mk, Zpz_sc00001.1.g02030.1.sm.mk, Zpz_sc00001.1.g03060.1.am.mk, Zpz_sc00001.1.g03340.1.sm.mkhc, Zpz_sc00002.1.g00660.1.am.mk, Zpz_sc00002.1.g00700.1.am.mk, Zpz_sc00002.1.g01320.1.sm.mkhc, Zpz_sc00002.1.g01620.1.am.mkhc, Zpz_sc00003.1.g00170.1.am.mk, Zpz_sc00003.1.g00690.1.am.mk, Zpz_sc00003.1.g00860.1.sm.mk, Zpz_sc00004.1.g00420.1.sm.mk, Zpz_sc00007.1.g00440.1.am.mk, Zpz_sc00007.1.g00450.1.sm.mkhc, Zpz_sc00012.1.g00290.1.am.mk, Zpz_sc00013.1.g00570.1.am.mk, Zpz_sc00013.1.g00710.1.sm.mkhc, Zpz_sc00013.1.g01030.1.sm.mk, Zpz_sc00013.1.g01080.1.sm.mkhc, Zpz_sc00016.1.g01380.1.am.mk, Zpz_sc00017.1.g00760.1.sm.mk, Zpz_sc00017.1.g01110.1.sm.mkhc, Zpz_sc00019.1.g00120.1.sm.mk, Zpz_sc00019.1.g00310.1.am.mk, Zpz_sc00020.1.g00440.1.sm.mkhc,
Zpz_sc00020.1.g00470.1.sm.mkhc, Zpz_sc00021.1.g00100.1.am.mk, Zpz_sc00021.1.g00120.1.am.mk, Zpz_sc00022.1.g00060.1.sm.mk, Zpz_sc00026.1.g00120.1.sm.mkhc, Zpz_sc00026.1.g00130.1.am.mk, Zpz_sc00028.1.g00230.1.am.mk, Zpz_sc00029.1.g01020.1.sm.mk, Zpz_sc00029.1.g01040.1.am.mk, Zpz_sc00031.1.g00910.1.am.mk, Zpz_sc00031.1.g00920.1.am.mkhc, Zpz_sc00032.1.g00170.1.sm.mkhc, Zpz_sc00032.1.g00290.1.sm.mkhc, Zpz_sc00033.1.g00530.1.sm.mkhc, Zpz_sc00036.1.g00260.1.am.mk, Zpz_sc00039.1.g00230.1.am.mk, Zpz_sc00039.1.g00520.1.am.mkhc, Zpz_sc00046.1.g00120.1.am.mk, Zpz_sc00046.1.g00180.1.am.mk, Zpz_sc00046.1.g00620.1.sm.mk, Zpz_sc00047.1.g00170.1.am.mk, Zpz_sc00047.1.g00340.1.am.mkhc, Zpz_sc00050.1.g00020.1.es.mkhc, Zpz_sc00050.1.g00080.1.sm.mk, Zpz_sc00050.1.g00230.1.sm.mkhc,
Zpz_sc00050.1.g00390.1.am.mk, Zpz_sc00051.1.g00090.1.sm.mk, Zpz_sc00053.1.g00590.1.sm.mkhc, Zpz_sc00053.1.g00610.1.sm.mkhc, Zpz_sc00053.1.g00620.1.am.mk, Zpz_sc00054.1.g00300.1.am.mk, Zpz_sc00055.1.g00030.1.es.mkhc, Zpz_sc00055.1.g00710.1.am.mk, Zpz_sc00056.1.g00130.1.am.mk, Zpz_sc00057.1.g00310.1.am.mk, Zpz_sc00059.1.g00040.1.sm.mk, Zpz_sc00060.1.g00510.1.sm.mk, Zpz_sc00060.1.g00820.1.am.mk, Zpz_sc00069.1.g00020.1.am.mkhc, Zpz_sc00069.1.g00160.1.am.mk, Zpz_sc00069.1.g00750.1.sm.mkhc, Zpz_sc00072.1.g00330.1.sm.mk, Zpz_sc00072.1.g00450.1.sm.mkhc, Zpz_sc00073.1.g00360.1.am.mk, Zpz_sc00076.1.g00080.1.am.mk, Zpz_sc00076.1.g00140.1.sm.mk, Zpz_sc00079.1.g00090.1.am.mk, Zpz_sc00081.1.g00200.1.am.mk, Zpz_sc00082.1.g00080.1.am.mk, Zpz_sc00083.1.g00210.1.sm.mkhc,
Zpz_sc00086.1.g00360.1.am.mkhc, Zpz_sc00087.1.g00390.1.am.mk, Zpz_sc00091.1.g00260.1.sm.mk, Zpz_sc00092.1.g00010.1.am.mk, Zpz_sc00097.1.g00240.1.sm.mkhc, Zpz_sc00097.1.g00450.1.sm.mkhc, Zpz_sc00097.1.g00780.1.sm.mkhc, Zpz_sc00097.1.g00830.1.sm.mk, Zpz_sc00103.1.g00040.1.am.mkhc, Zpz_sc00103.1.g00050.1.sm.mkhc, Zpz_sc00103.1.g00140.1.am.mk, Zpz_sc00103.1.g00670.1.am.mk, Zpz_sc00103.1.g00680.1.am.mk, Zpz_sc00104.1.g00320.1.am.mk, Zpz_sc00107.1.g00240.1.sm.mk, Zpz_sc00109.1.g00240.1.am.mk, Zpz_sc00115.1.g00150.1.sm.mkhc, Zpz_sc00115.1.g00280.1.sm.mk, Zpz_sc00117.1.g00210.1.sm.mk, Zpz_sc00117.1.g00220.1.sm.mkhc, Zpz_sc00117.1.g00530.1.sm.mk, Zpz_sc00117.1.g00560.1.sm.mkhc, Zpz_sc00119.1.g00420.1.sm.mk, Zpz_sc00120.1.g00020.1.am.mk, Zpz_sc00120.1.g00030.1.am.mk,
Zpz_sc00120.1.g00530.1.sm.mk, Zpz_sc00121.1.g00210.1.sm.mk, Zpz_sc00121.1.g00520.1.sm.mk, Zpz_sc00122.1.g00130.1.am.mk, Zpz_sc00123.1.g00270.1.am.mk, Zpz_sc00124.1.g00470.1.sm.mkhc, Zpz_sc00127.1.g00070.1.sm.mkhc, Zpz_sc00134.1.g00330.1.am.mkhc, Zpz_sc00134.1.g00340.1.am.mk, Zpz_sc00137.1.g00200.1.am.mk, Zpz_sc00137.1.g00340.1.sm.mk, Zpz_sc00137.1.g00420.1.am.mk, Zpz_sc00139.1.g00180.1.am.mk, Zpz_sc00141.1.g00130.1.sm.mk, Zpz_sc00141.1.g00140.1.sm.mkhc, Zpz_sc00142.1.g00300.1.am.mk, Zpz_sc00144.1.g00060.1.am.mk, Zpz_sc00144.1.g00250.1.sm.mkhc, Zpz_sc00145.1.g00160.1.am.mk, Zpz_sc00148.1.g00510.1.sm.mkhc, Zpz_sc00149.1.g00610.1.sm.mk, Zpz_sc00151.1.g00080.1.am.mk, Zpz_sc00157.1.g00400.1.sm.mkhc, Zpz_sc00157.1.g00510.1.am.mk, Zpz_sc00161.1.g00100.1.am.mkhc,
Zpz_sc00162.1.g00110.1.am.mk, Zpz_sc00162.1.g00170.1.am.mk, Zpz_sc00165.1.g00060.1.am.mkhc, Zpz_sc00165.1.g00290.1.am.mk, Zpz_sc00165.1.g00390.1.sm.mk, Zpz_sc00167.1.g00360.1.am.mk, Zpz_sc00168.1.g00600.1.sm.mk, Zpz_sc00169.1.g00610.1.sm.mkhc, Zpz_sc00172.1.g00390.1.am.mk, Zpz_sc00172.1.g00480.1.sm.mkhc, Zpz_sc00177.1.g00230.1.sm.mk, Zpz_sc00183.1.g00170.1.am.mk, Zpz_sc00187.1.g00510.1.am.mk, Zpz_sc00188.1.g00240.1.sm.mk, Zpz_sc00190.1.g00130.1.sm.mkhc, Zpz_sc00196.1.g00150.1.am.mk, Zpz_sc00201.1.g00260.1.am.mk, Zpz_sc00202.1.g00160.1.am.mk, Zpz_sc00205.1.g00090.1.am.mk, Zpz_sc00206.1.g00090.1.sm.mk, Zpz_sc00206.1.g00320.1.am.mkhc, Zpz_sc00208.1.g00300.1.sm.mkhc, Zpz_sc00208.1.g00450.1.am.mk, Zpz_sc00213.1.g00340.1.sm.mk, Zpz_sc00226.1.g00250.1.am.mk,
Zpz_sc00227.1.g00230.1.am.mkhc, Zpz_sc00227.1.g00240.1.sm.mkhc, Zpz_sc00231.1.g00040.1.am.mk, Zpz_sc00232.1.g00060.1.sm.mkhc, Zpz_sc00233.1.g00110.1.am.mk, Zpz_sc00235.1.g00090.1.am.mk, Zpz_sc00235.1.g00340.1.sm.mkhc, Zpz_sc00236.1.g00150.1.am.mk, Zpz_sc00237.1.g00620.1.am.mk, Zpz_sc00238.1.g00020.1.sm.mk, Zpz_sc00241.1.g00150.1.am.mk, Zpz_sc00241.1.g00160.1.sm.mkhc, Zpz_sc00243.1.g00040.1.sm.mk, Zpz_sc00244.1.g00230.1.sm.mk, Zpz_sc00246.1.g00210.1.am.mk, Zpz_sc00248.1.g00030.1.es.mkhc, Zpz_sc00248.1.g00080.1.sm.mkhc, Zpz_sc00249.1.g00020.1.sm.mkhc, Zpz_sc00249.1.g00030.1.am.mk, Zpz_sc00249.1.g00090.1.am.mk, Zpz_sc00250.1.g00170.1.sm.mk, Zpz_sc00252.1.g00130.1.am.mkhc, Zpz_sc00252.1.g00140.1.am.mk, Zpz_sc00253.1.g00400.1.es.mkhc, Zpz_sc00254.1.g00100.1.am.mk,
Zpz_sc00257.1.g00420.1.sm.mk, Zpz_sc00264.1.g00200.1.am.mk, Zpz_sc00268.1.g00260.1.sm.mkhc, Zpz_sc00274.1.g00400.1.sm.mk, Zpz_sc00275.1.g00290.1.sm.mk, Zpz_sc00277.1.g00350.1.sm.mk, Zpz_sc00279.1.g00290.1.sm.mk, Zpz_sc00284.1.g00330.1.sm.mk, Zpz_sc00286.1.g00040.1.es.mkhc, Zpz_sc00286.1.g00180.1.sm.mkhc, Zpz_sc00288.1.g00180.1.sm.mk, Zpz_sc00288.1.g00190.1.sm.mk, Zpz_sc00288.1.g00210.1.am.mk, Zpz_sc00289.1.g00020.1.sm.mkhc, Zpz_sc00291.1.g00280.1.sm.mk, Zpz_sc00296.1.g00120.1.am.mk, Zpz_sc00299.1.g00060.1.am.mk, Zpz_sc00300.1.g00200.1.am.mk, Zpz_sc00304.1.g00070.1.sm.mk, Zpz_sc00304.1.g00090.1.sm.mkhc, Zpz_sc00309.1.g00140.1.sm.mkhc, Zpz_sc00310.1.g00270.1.sm.mk, Zpz_sc00310.1.g00360.1.sm.mkhc, Zpz_sc00311.1.g00050.1.am.mk, Zpz_sc00315.1.g00410.1.sm.mkhc,
Zpz_sc00322.1.g00070.1.sm.mk, Zpz_sc00322.1.g00130.1.am.mk, Zpz_sc00322.1.g00330.1.sm.mkhc, Zpz_sc00329.1.g00210.1.sm.mk, Zpz_sc00335.1.g00080.1.am.mk, Zpz_sc00336.1.g00380.1.am.mk, Zpz_sc00338.1.g00180.1.sm.mk, Zpz_sc00338.1.g00390.1.sm.mk, Zpz_sc00340.1.g00050.1.sm.mk, Zpz_sc00344.1.g00350.1.am.mkhc, Zpz_sc00344.1.g00360.1.am.mk, Zpz_sc00345.1.g00190.1.am.mk, Zpz_sc00345.1.g00200.1.am.mkhc, Zpz_sc00346.1.g00010.1.sm.mk, Zpz_sc00355.1.g00090.1.am.mk, Zpz_sc00355.1.g00100.1.am.mkhc, Zpz_sc00357.1.g00060.1.am.mk, Zpz_sc00357.1.g00120.1.am.mkhc, Zpz_sc00367.1.g00110.1.am.mk, Zpz_sc00373.1.g00150.1.am.mk, Zpz_sc00373.1.g00330.1.sm.mk, Zpz_sc00374.1.g00270.1.sm.mkhc, Zpz_sc00379.1.g00110.1.sm.mkhc, Zpz_sc00382.1.g00270.1.am.mk, Zpz_sc00385.1.g00180.1.sm.mk,
Zpz_sc00385.1.g00230.1.sm.mk, Zpz_sc00385.1.g00370.1.es.mkhc, Zpz_sc00386.1.g00100.1.am.mk, Zpz_sc00386.1.g00140.1.am.mk, Zpz_sc00388.1.g00210.1.am.mk, Zpz_sc00389.1.g00120.1.am.mkhc, Zpz_sc00391.1.g00010.1.am.mk, Zpz_sc00392.1.g00190.1.sm.mk, Zpz_sc00396.1.g00130.1.am.mk, Zpz_sc00403.1.g00240.1.am.mk, Zpz_sc00403.1.g00430.1.sm.mkhc, Zpz_sc00405.1.g00130.1.am.mkhc, Zpz_sc00407.1.g00050.1.am.mk, Zpz_sc00407.1.g00140.1.am.mk, Zpz_sc00407.1.g00170.1.sm.mk, Zpz_sc00407.1.g00180.1.sm.mk, Zpz_sc00410.1.g00140.1.sm.mkhc, Zpz_sc00412.1.g00420.1.sm.mkhc, Zpz_sc00419.1.g00050.1.sm.mkhc, Zpz_sc00425.1.g00200.1.am.mk, Zpz_sc00429.1.g00220.1.am.mk, Zpz_sc00429.1.g00310.1.sm.mk, Zpz_sc00435.1.g00020.1.am.mk, Zpz_sc00437.1.g00200.1.sm.mk, Zpz_sc00439.1.g00190.1.am.mk,
Zpz_sc00443.1.g00370.1.am.mk, Zpz_sc00445.1.g00270.1.am.mk, Zpz_sc00451.1.g00160.1.sm.mkhc, Zpz_sc00459.1.g00120.1.es.mkhc, Zpz_sc00459.1.g00360.1.sm.mkhc, Zpz_sc00459.1.g00370.1.am.mkhc, Zpz_sc00464.1.g00150.1.am.mk, Zpz_sc00464.1.g00160.1.am.mkhc, Zpz_sc00469.1.g00150.1.am.mk, Zpz_sc00479.1.g00030.1.am.mk, Zpz_sc00479.1.g00160.1.am.mk, Zpz_sc00482.1.g00120.1.sm.mkhc, Zpz_sc00482.1.g00130.1.am.mk, Zpz_sc00483.1.g00070.1.sm.mkhc, Zpz_sc00483.1.g00370.1.es.mkhc, Zpz_sc00493.1.g00080.1.am.mk, Zpz_sc00494.1.g00010.1.sm.mk, Zpz_sc00497.1.g00100.1.am.mk, Zpz_sc00501.1.g00100.1.sm.mkhc, Zpz_sc00502.1.g00040.1.am.mk, Zpz_sc00502.1.g00050.1.sm.mk, Zpz_sc00510.1.g00140.1.sm.mkhc, Zpz_sc00512.1.g00100.1.am.mk, Zpz_sc00513.1.g00040.1.sm.mk, Zpz_sc00515.1.g00060.1.sm.mk,
Zpz_sc00516.1.g00090.1.sm.mkhc, Zpz_sc00516.1.g00100.1.sm.mkhc, Zpz_sc00521.1.g00370.1.sm.mk, Zpz_sc00524.1.g00190.1.sm.mkhc, Zpz_sc00528.1.g00110.1.sm.mkhc, Zpz_sc00531.1.g00070.1.am.mk, Zpz_sc00535.1.g00280.1.am.mk, Zpz_sc00539.1.g00350.1.am.mkhc, Zpz_sc00540.1.g00050.1.sm.mk, Zpz_sc00542.1.g00030.1.am.mk, Zpz_sc00543.1.g00050.1.sm.mkhc, Zpz_sc00545.1.g00040.1.sm.mk, Zpz_sc00546.1.g00360.1.sm.mk, Zpz_sc00547.1.g00010.1.am.mkhc, Zpz_sc00551.1.g00210.1.am.mkhc, Zpz_sc00553.1.g00020.1.sm.mkhc, Zpz_sc00553.1.g00030.1.sm.mk, Zpz_sc00555.1.g00220.1.sm.mkhc, Zpz_sc00556.1.g00090.1.sm.mkhc, Zpz_sc00561.1.g00180.1.sm.mkhc, Zpz_sc00564.1.g00100.1.am.mk, Zpz_sc00576.1.g00060.1.sm.mkhc, Zpz_sc00577.1.g00060.1.am.mk, Zpz_sc00578.1.g00270.1.sm.mkhc, Zpz_sc00579.1.g00070.1.am.mk,
Zpz_sc00583.1.g00130.1.am.mk, Zpz_sc00584.1.g00140.1.sm.mkhc, Zpz_sc00585.1.g00240.1.sm.mk, Zpz_sc00585.1.g00360.1.sm.mk, Zpz_sc00586.1.g00040.1.sm.mk, Zpz_sc00587.1.g00140.1.am.mk, Zpz_sc00592.1.g00040.1.am.mk, Zpz_sc00592.1.g00050.1.sm.mkhc, Zpz_sc00598.1.g00160.1.am.mk, Zpz_sc00615.1.g00130.1.am.mk, Zpz_sc00615.1.g00150.1.am.mkhc, Zpz_sc00617.1.g00020.1.sm.mk, Zpz_sc00619.1.g00040.1.am.mk, Zpz_sc00632.1.g00310.1.sm.mk, Zpz_sc00632.1.g00320.1.sm.mk, Zpz_sc00638.1.g00140.1.am.mk, Zpz_sc00638.1.g00150.1.sm.mk, Zpz_sc00640.1.g00100.1.sm.mk, Zpz_sc00648.1.g00150.1.am.mk, Zpz_sc00648.1.g00160.1.am.mk, Zpz_sc00649.1.g00110.1.sm.mk, Zpz_sc00651.1.g00110.1.am.mk, Zpz_sc00652.1.g00130.1.am.mk, Zpz_sc00660.1.g00290.1.sm.mkhc, Zpz_sc00662.1.g00030.1.am.mk,
Zpz_sc00663.1.g00300.1.sm.mk, Zpz_sc00667.1.g00130.1.am.mk, Zpz_sc00670.1.g00010.1.sm.mkhc, Zpz_sc00673.1.g00100.1.sm.mk, Zpz_sc00687.1.g00100.1.sm.mk, Zpz_sc00689.1.g00100.1.sm.mk, Zpz_sc00690.1.g00210.1.sm.mk, Zpz_sc00693.1.g00030.1.am.mk, Zpz_sc00700.1.g00170.1.am.mk, Zpz_sc00705.1.g00060.1.am.mk, Zpz_sc00706.1.g00130.1.sm.mkhc, Zpz_sc00707.1.g00050.1.am.mk, Zpz_sc00711.1.g00070.1.am.mk, Zpz_sc00713.1.g00220.1.am.mk, Zpz_sc00714.1.g00240.1.am.mk, Zpz_sc00717.1.g00050.1.am.mk, Zpz_sc00717.1.g00060.1.sm.mkhc, Zpz_sc00718.1.g00060.1.sm.mkhc, Zpz_sc00719.1.g00190.1.sm.mk, Zpz_sc00721.1.g00250.1.sm.mk, Zpz_sc00722.1.g00040.1.am.mk, Zpz_sc00725.1.g00040.1.am.mk, Zpz_sc00725.1.g00260.1.am.mk, Zpz_sc00740.1.g00060.1.sm.mkhc, Zpz_sc00740.1.g00180.1.sm.mk,
Zpz_sc00740.1.g00190.1.es.mkhc, Zpz_sc00741.1.g00030.1.sm.mkhc, Zpz_sc00745.1.g00210.1.am.mk, Zpz_sc00752.1.g00060.1.sm.mkhc, Zpz_sc00756.1.g00100.1.sm.mkhc, Zpz_sc00757.1.g00030.1.sm.mk, Zpz_sc00761.1.g00210.1.am.mk, Zpz_sc00769.1.g00110.1.am.mk, Zpz_sc00778.1.g00140.1.sm.mkhc, Zpz_sc00778.1.g00180.1.am.mk, Zpz_sc00779.1.g00260.1.am.mk, Zpz_sc00779.1.g00270.1.am.mk, Zpz_sc00783.1.g00080.1.am.mkhc, Zpz_sc00790.1.g00020.1.am.mkhc, Zpz_sc00792.1.g00100.1.es.mkhc, Zpz_sc00793.1.g00160.1.am.mk, Zpz_sc00794.1.g00170.1.sm.mkhc, Zpz_sc00794.1.g00290.1.am.mk, Zpz_sc00798.1.g00240.1.sm.mk, Zpz_sc00807.1.g00150.1.sm.mkhc, Zpz_sc00812.1.g00220.1.sm.mk, Zpz_sc00821.1.g00060.1.am.mkhc, Zpz_sc00827.1.g00010.1.am.mk, Zpz_sc00827.1.g00050.1.am.mk, Zpz_sc00832.1.g00040.1.am.mkhc,
Zpz_sc00837.1.g00100.1.am.mk, Zpz_sc00839.1.g00050.1.am.mkhc, Zpz_sc00849.1.g00050.1.sm.mkhc, Zpz_sc00850.1.g00110.1.sm.mk, Zpz_sc00856.1.g00120.1.sm.mkhc, Zpz_sc00856.1.g00160.1.sm.mk, Zpz_sc00866.1.g00040.1.am.mk, Zpz_sc00868.1.g00080.1.am.mk, Zpz_sc00868.1.g00230.1.sm.mkhc, Zpz_sc00874.1.g00030.1.am.mk, Zpz_sc00882.1.g00030.1.am.mk, Zpz_sc00885.1.g00100.1.am.mk, Zpz_sc00887.1.g00200.1.sm.mkhc, Zpz_sc00888.1.g00140.1.am.mkhc, Zpz_sc00889.1.g00140.1.sm.mkhc, Zpz_sc00891.1.g00040.1.sm.mkhc, Zpz_sc00892.1.g00090.1.sm.mkhc, Zpz_sc00893.1.g00200.1.sm.mkhc, Zpz_sc00897.1.g00020.1.am.mk, Zpz_sc00899.1.g00150.1.sm.mkhc, Zpz_sc00903.1.g00180.1.sm.mk, Zpz_sc00914.1.g00020.1.am.mk, Zpz_sc00916.1.g00090.1.sm.mkhc, Zpz_sc00917.1.g00050.1.sm.mk, Zpz_sc00934.1.g00030.1.am.mk,
Zpz_sc00940.1.g00260.1.am.mk, Zpz_sc00946.1.g00190.1.sm.mkhc, Zpz_sc00946.1.g00230.1.am.mk, Zpz_sc00947.1.g00140.1.am.mk, Zpz_sc00957.1.g00310.1.am.mk, Zpz_sc00965.1.g00020.1.sm.mkhc, Zpz_sc00965.1.g00030.1.sm.mkhc, Zpz_sc00969.1.g00060.1.sm.mk, Zpz_sc00986.1.g00020.1.am.mk, Zpz_sc00986.1.g00120.1.am.mk, Zpz_sc00988.1.g00120.1.am.mk, Zpz_sc00995.1.g00240.1.am.mk, Zpz_sc00995.1.g00250.1.am.mk, Zpz_sc00996.1.g00120.1.sm.mk, Zpz_sc01001.1.g00030.1.sm.mkhc, Zpz_sc01003.1.g00220.1.sm.mkhc, Zpz_sc01008.1.g00200.1.am.mk, Zpz_sc01014.1.g00050.1.sm.mkhc, Zpz_sc01019.1.g00130.1.sm.mkhc, Zpz_sc01022.1.g00060.1.am.mk, Zpz_sc01026.1.g00100.1.sm.mkhc, Zpz_sc01036.1.g00050.1.sm.mkhc, Zpz_sc01047.1.g00010.1.sm.mkhc, Zpz_sc01056.1.g00110.1.sm.mkhc, Zpz_sc01065.1.g00170.1.am.mk,
Zpz_sc01077.1.g00040.1.am.mk, Zpz_sc01081.1.g00060.1.sm.mk, Zpz_sc01084.1.g00070.1.am.mk, Zpz_sc01088.1.g00200.1.sm.mk, Zpz_sc01091.1.g00030.1.am.mk, Zpz_sc01093.1.g00090.1.am.mk, Zpz_sc01094.1.g00030.1.am.mk, Zpz_sc01098.1.g00090.1.sm.mkhc, Zpz_sc01108.1.g00100.1.sm.mk, Zpz_sc01112.1.g00030.1.am.mk, Zpz_sc01112.1.g00100.1.am.mkhc, Zpz_sc01113.1.g00170.1.sm.mkhc, Zpz_sc01114.1.g00060.1.sm.mkhc, Zpz_sc01114.1.g00120.1.am.mk, Zpz_sc01115.1.g00290.1.sm.mkhc, Zpz_sc01117.1.g00020.1.am.mk, Zpz_sc01119.1.g00080.1.am.mk, Zpz_sc01120.1.g00110.1.am.mk, Zpz_sc01121.1.g00060.1.am.mk, Zpz_sc01146.1.g00170.1.sm.mkhc, Zpz_sc01146.1.g00290.1.sm.mk, Zpz_sc01154.1.g00160.1.am.mk, Zpz_sc01162.1.g00030.1.am.mk, Zpz_sc01172.1.g00120.1.am.mkhc, Zpz_sc01181.1.g00040.1.sm.mk
